Fatty Acid Degradation in Mycobacterium intracellulare ATCC 13950
Subsystem of EMBL GEMs Mycobacterium intracellulare ATCC 13950, a genome-scale metabolic model of Mycobacterium intracellulare ATCC 13950. It holds 3 reactions and 8 genes.
The model file names no subsystems; reactions are grouped by the subsystem or pathway that their identifiers have in BiGG, VMH, KEGG or MetaCyc, so a group may be only a fragment of its pathway.

1. Acyl-CoA dehydrogenase (butanoyl-CoA) (ACOAD1), EC 1.3.99.2
   Crotonoyl-CoA + H+ + Nicotinamide adenine dinucleotide - reduced → Butanoyl-CoA + Nicotinamide adenine dinucleotide  (cytosol)
   Genes: OCU_RS33610 or OCU_RS44885 or OCU_RS32465 or OCU_RS35565

2. Acyl-CoA dehydrogenase (hexanoyl-CoA) (ACOAD2), EC 1.3.1.44
   H+ + Trans-Hex-2-enoyl-CoA + Nicotinamide adenine dinucleotide - reduced → Hexanoyl-CoA (n-C6:0CoA) + Nicotinamide adenine dinucleotide  (cytosol)
   Genes: OCU_RS44885 or OCU_RS32465

3. Fatty acid  CoA ligase  tetradecanoate (FACOAL140)
   ATP + Coenzyme A + Tetradecanoate (n-C14:0) → AMP + Diphosphate + Tetradecanoyl-CoA (n-C14:0CoA)  (cytosol)
   Genes: fadD3 or OCU_RS29160 or OCU_RS49405 or OCU_RS36515